EMBL GEMs Halomonas muralis DSM 14789: Alanine and Aspartate Metabolism
Organism: Halomonas muralis DSM 14789
9 reactions and 16 genes.
The model file names no subsystems; reactions are grouped by the subsystem or pathway that their identifiers have in BiGG, VMH, KEGG or MetaCyc, so a group may be only a fragment of its pathway.

reaction | equation | compartment | EC | gene rule | PMID
Alanine racemase | L-Alanine <=> D-Alanine | cytosol | 5.1.1.1 | WP_089730076.1 | -
D-Amino acid dehydrogenase | D-Alanine + Flavin adenine dinucleotide oxidized + H2O => Flavin adenine dinucleotide reduced + Ammonium + Pyruvate | cytosol | 1.4.99.1 | WP_089729276.1 | -
L-alanine transaminase | 2-Oxoglutarate + L-Alanine <=> L-Glutamate + Pyruvate | cytosol | 2.6.1.2 | WP_089724666.1 or WP_089727037.1 or WP_089729406.1 | -
Aspartate transaminase | 2-Oxoglutarate + L-Aspartate <=> L-Glutamate + Oxaloacetate | cytosol | 2.6.1.1 | WP_089724666.1 or WP_089726201.1 or WP_089726651.1 or WP_089727456.1 or WP_089727733.1 or WP_089729271.1 or WP_089729406.1 or WP_089729980.1 | -
E L-alanine-alpha-keto acid aminotransferase | L-Alanine + Oxaloacetate <=> L-Aspartate + Pyruvate | cytosol | 2.6.1.12 | WP_089726285.1 | -
L-aspartate oxidase | L-Aspartate + H2O + O2 => Hydrogen peroxide + Ammonium + Oxaloacetate | cytosol | 1.4.3.2 | WP_089724903.1 | -
Aspartate semialdehyde dehydrogenase  irreversible | 4-Phospho-L-aspartate + H+ + Nicotinamide adenine dinucleotide phosphate - reduced => L-Aspartate 4-semialdehyde + Nicotinamide adenine dinucleotide phosphate + Phosphate | cytosol | 1.2.1.11 | WP_089729315.1 | -
L-asparaginase | L-Asparagine + H2O => L-Aspartate + Ammonium | cytosol | 3.5.1.38 | WP_089725212.1 or WP_089730134.1 | -
L-asparaginase | L-Asparagine + H2O => L-Aspartate + Ammonium | periplasm | 3.5.1.38 | WP_089725212.1 | -